Path2Models BMID000000141714: Fatty acid degradation
Organism: Anoxybacillus flavithermus (strain DSM 21510 / WK1)
18 reactions and 30 genes.
The model assigns no subsystems; reactions are grouped by the KEGG pathway of their KEGG reaction, so a group may be only a fragment of its pathway. Arrows are two-way because the pipeline did not curate directions.

reaction | equation | compartment | EC | gene rule | PMID
(S)-3-Hydroxybutanoyl-CoA hydro-lyase | H2O + crotonoyl-CoA(4-) ⇌ (S)-3-hydroxybutanoyl-CoA(4-) | intracellular | 4.2.1.-, 4.2.1.116, 4.2.1.17, 4.2.1.55 | AFLV_RS03235 or MetaCyc_GHEO_215_MONOMER or MetaCyc_GHEO_640_MONOMER or MetaCyc_GHEO_1418_MONOMER or MetaCyc_GHEO_1914_MONOMER | -
(S)-3-Hydroxybutanoyl-CoA:NAD+ oxidoreductase | H(+) + NADH(2-) + acetoacetyl-CoA(4-) ⇌ (S)-3-hydroxybutanoyl-CoA(4-) + NAD(+) | intracellular | 1.1.1.157, 1.1.1.211, 1.1.1.35 | AFLV_RS07985 or AFLV_RS14240 | -
primary_alcohol:NAD+ oxidoreductase | H(+) + NADH(2-) + aldehyde ⇌ NAD(+) + a primary alcohol | intracellular | 1.1.1.1, 1.1.1.71 | adhP or AFLV_RS06295 or adhE or MetaCyc_GHEO_2903_MONOMER | -
Aldehyde:NAD+ oxidoreductase | H2O + aldehyde + NAD(+) ⇌ 2 H(+) + NADH(2-) + fatty acid anion | intracellular | 1.2.1.3, 1.2.1.5 | AFLV_RS01655 or AFLV_RS06640 or AFLV_RS06655 or adh or MetaCyc_GHEO_321_MONOMER or MetaCyc_GHEO_1259_MONOMER or MetaCyc_GHEO_1301_MONOMER or MetaCyc_GHEO_1315_MONOMER or MetaCyc_GHEO_1318_MONOMER or MetaCyc_GHEO_1677_MONOMER | -
butanoyl-CoA:acetyl-CoA C-butanoyltransferase | CoA + 3-oxohexanoyl-CoA ⇌ acetyl-CoA(4-) + butanoyl-CoA | intracellular | 2.3.1.155, 2.3.1.16, 2.3.1.9 | AFLV_RS14245 or AFLV_RS12930 | -
Hexanoyl-CoA:acetyl-CoA C-acyltransferase | CoA + 3-oxooctanoyl-CoA ⇌ acetyl-CoA(4-) + hexanoyl-CoA | intracellular | 2.3.1.155, 2.3.1.16, 2.3.1.9 | AFLV_RS12930 | -
Octanoyl-CoA:acetyl-CoA C-acyltransferase | CoA + 3-oxodecanoyl-CoA ⇌ acetyl-CoA(4-) + octanoyl-CoA(4-) | intracellular | 2.3.1.155, 2.3.1.16, 2.3.1.9 | AFLV_RS12930 | -
Decanoyl-CoA:acetyl-CoA C-acyltransferase | CoA + 3-oxolauroyl-CoA ⇌ acetyl-CoA(4-) + decanoyl-CoA | intracellular | 2.3.1.155, 2.3.1.16, 2.3.1.9 | AFLV_RS12930 | -
Lauroyl-CoA:acetyl-CoA C-acyltransferase | CoA + 3-oxotetradecanoyl-CoA ⇌ acetyl-CoA(4-) + lauroyl-CoA(4-) | intracellular | 2.3.1.155, 2.3.1.16, 2.3.1.9 | AFLV_RS12930 | -
myristoyl-CoA:acetylCoA C-myristoyltransferase | CoA + 3-oxopalmitoyl-CoA(4-) ⇌ acetyl-CoA(4-) + myristoyl-CoA(4-) | intracellular | 2.3.1.155, 2.3.1.16, 2.3.1.9 | AFLV_RS12930 | -
Acetyl-CoA:acetyl-CoA C-acetyltransferase | CoA + acetoacetyl-CoA(4-) ⇌ 2 acetyl-CoA(4-) | intracellular | 2.3.1.16, 2.3.1.9 | AFLV_RS14245 | -
(S)-Hydroxyhexanoyl-CoA hydro-lyase | H2O + trans-hex-2-enoyl-CoA ⇌ (S)-3-hydroxyhexanoyl-CoA | intracellular | 4.2.1.-, 4.2.1.17, 4.2.1.74 | AFLV_RS03235 | -
(S)-Hydroxyoctanoyl-CoA hydro-lyase | H2O + trans-oct-2-enoyl-CoA ⇌ (S)-3-hydroxyoctanoyl-CoA | intracellular | 4.2.1.17, 4.2.1.74 | AFLV_RS03235 | -
(S)-Hydroxydecanoyl-CoA hydro-lyase | H2O + trans-dec-2-enoyl-CoA ⇌ (S)-3-hydroxydecanoyl-CoA | intracellular | 4.2.1.17, 4.2.1.74 | AFLV_RS03235 or MetaCyc_GHEO_215_MONOMER or MetaCyc_GHEO_640_MONOMER or MetaCyc_GHEO_1418_MONOMER or MetaCyc_GHEO_1914_MONOMER | -
(S)-3-Hydroxydodecanoyl-CoA hydro-lyase | H2O + trans-dodec-2-enoyl-CoA(4-) ⇌ (S)-3-hydroxylauroyl-CoA | intracellular | 4.2.1.17, 4.2.1.74 | AFLV_RS03235 | -
(S)-3-Hydroxytetradecanoyl-CoA hydro-lyase | H2O + trans-tetradec-2-enoyl-CoA ⇌ (S)-3-hydroxytetradecanoyl-CoA | intracellular | 4.2.1.17, 4.2.1.74 | AFLV_RS03235 | -
(S)-3-Hydroxyhexadecanoyl-CoA hydro-lyase | H2O + (E)-hexadec-2-enoyl-CoA ⇌ (S)-3-hydroxypalmitoyl-CoA | intracellular | 4.2.1.17, 4.2.1.74 | AFLV_RS03235 | -
Palmitate:CoA ligase (AMP-forming) | diphosphate(3-) + AMP + palmitoyl-CoA ⇌ palmitate + CoA + ATP | intracellular | 6.2.1.12, 6.2.1.3 | AFLV_RS03225 or AFLV_RS11635 or MetaCyc_GHEO_638_MONOMER or MetaCyc_GHEO_1352_MONOMER or MetaCyc_GHEO_1588_MONOMER or MetaCyc_GHEO_2289_MONOMER or MetaCyc_GHEO_2322_MONOMER | -